5-phospho-alpha-D-ribose 1-diphosphate biosynthesis in Mycoplasmopsis canis UFG4

Class: Metabolic intermediate biosynthesis. Proteins placed by automatic annotation (unreviewed entries).

Member: phosphopentomutase (EC 5.4.2.7). Genes: deoB (MCANUFG4_01023, I1A6Q2)
  2-deoxy-alpha-D-ribose 1-phosphate = 2-deoxy-D-ribose 5-phosphate [RHEA:27658]
  alpha-D-ribose 1-phosphate = D-ribose 5-phosphate [RHEA:18793]
